# Measles - Echinops telfairi (small Madagascar hedgehog)
KEGG pathway etf05162
Organism: Echinops telfairi (small Madagascar hedgehog) (Eukaryotes > Animals > Mammals > other Eutheria)
Genes are placed on KEGG's reference pathway by orthology. The organism may not use every step.
Class: Human Diseases > Infectious disease: viral

## Interactions and regulation (reference wiring, genes placed by orthology)
Key: -> activation, -| inhibition, => induced expression, =| repressed expression, --- binding, -+- dissociation, ..> indirect effect, -/- lost interaction, ... state change.
CD46 --- MSN
IFIH1 -> MAVS
MAVS -> TRAF3; CHUK/IKBKB/IKBKG
TRAF3 -> the complex of IKBKE + TBK1
the complex of IKBKE + TBK1 -> IRF3 (phosphorylation)
IRF3 => 101650862 [IFNA]; IFNB1
CHUK/IKBKB/IKBKG -> NFKBIB/NFKBIA
NFKB1/RELA => 101650862 [IFNA]; IFNB1
TLR2/TLR4 -> MYD88
MYD88 -> IRAK1/IRAK4
IRAK1/IRAK4 -> TRAF6
TRAF6 -> the complex of MAP3K7 + TAB2
the complex of MAP3K7 + TAB2 -> CHUK/IKBKB/IKBKG (phosphorylation)
the complex of MAP3K7 + TAB2 -> MAPK8/MAPK9/MAPK10 (indirect effect)
MAPK8/MAPK9/MAPK10 -> JUN/FOS
JUN/FOS => IL1A/IL1B; IL6/123522712 [IL6]; IL12A/IL12B
TLR7/TLR9 -> MYD88
IRAK1/IRAK4 -> IRF7
IRF7 => 101650862 [IFNA]; IFNB1
IFNB1/101650862 [IFNA] -> IFNAR1/IFNAR2
IFNAR1/IFNAR2 --- JAK1/TYK2
JAK1/TYK2 -> STAT1/STAT2 (phosphorylation)
STAT1/STAT2 --- IRF9
IRF9 => OAS2/101643318 [OAS]; ADAR; MX2/101649338 [MX]; EIF2AK2
101642297 [RACK1]/101664066 [RACK1] --- IFNAR1/IFNAR2; STAT1/STAT2
TNFAIP3 -| TRAF6
NFKB1/RELA => IL1A/IL1B; IL6/123522712 [IL6]; IL12A/IL12B
EIF2AK2 phosphorylates EIF2S1
CASP8 -> CASP3; BID
BID -> BAX; BAK1
RCHY1 -| TP53/101647784 [TP53] (ubiquitination)
TP73 => BBC3
BAD -| BCL2; BCL2L1/101659262 [BCL2L1]
BCL2 -| BAX; BAK1
101650600 [CYC]/101661288 [CYC] -> CASP9
CASP9 -> CASP3
APAF1 -> CASP9
CDKN1B -| the complex of CCND1 group (CCND1, CCND2, CCND3, CCNE1, CCNE2) + CDK4/CDK6/CDK2
IL2 -> IL2RA/IL2RB/IL2RG
IL2RA/IL2RB/IL2RG --- JAK1/JAK3
JAK1/JAK3 -> STAT3/101661325 [STAT5A]/101661010 [STAT5B] (phosphorylation)
CD28 -> PIK3R1 group (PIK3R1, PIK3R2, PIK3CD, PIK3CA, PIK3CB, 101657368 [PIK3R1_2_3]) (indirect effect)
PIK3R1 group -> Phosphatidylinositol-3,4,5-trisphosphate
Phosphatidylinositol-3,4,5-trisphosphate -> AKT2/AKT1/AKT3
AKT2/AKT1/AKT3 -| GSK3B (phosphorylation)
CBLB -| PIK3R1 group (ubiquitination)
SLAMF1 -| IL12A/IL12B (repression)
FCGR2B -| IL12A/IL12B (repression)

## Genes
PIK3CD (101640675): phosphatidylinositol 4,5-bisphosphate 3-kinase catalytic subunit delta isoform [K00922; EC 2.7.1.153]
PIK3CA (101641853): phosphatidylinositol 4,5-bisphosphate 3-kinase catalytic subunit alpha isoform [K00922; EC 2.7.1.153]
PIK3CB (101654217): phosphatidylinositol 4,5-bisphosphate 3-kinase catalytic subunit beta isoform [K00922; EC 2.7.1.153]
APAF1 (101656765): apoptotic protease-activating factor 1 [K02084]
CDK4 (101654378): cyclin-dependent kinase 4 [K02089; EC 2.7.11.22]
CDK6 (101645619): cyclin-dependent kinase 6 [K02091; EC 2.7.11.22]
BAD (101658729): bcl2-associated agonist of cell death [K02158]
BAX (101646711): apoptosis regulator BAX [K02159]
BCL2 (101659722): apoptosis regulator Bcl-2 [K02161]
CASP3 (101643856): caspase-3 isoform X1 [K02187; EC 3.4.22.56]
CDK2 (101642843): cyclin-dependent kinase 2 isoform X2 [K02206; EC 2.7.11.22]
NFKB1 (101662652): nuclear factor NF-kappa-B p105 subunit isoform X1 [K02580]
NFKBIB (101647906): NF-kappa-B inhibitor beta [K02581]
PIK3R1 (101655654): phosphatidylinositol 3-kinase regulatory subunit alpha isoform X1 [K02649]
101657368: phosphoinositide-3-kinase regulatory subunit alpha/beta/delta [K02649]
PIK3R2 (101659995): phosphatidylinositol 3-kinase regulatory subunit beta [K02649]
GSK3B (101657537): glycogen synthase kinase-3 beta isoform X1 [K03083; EC 2.7.11.26]
CSNK2A1 (101641785): casein kinase II subunit alpha isoform X1 [K03097; EC 2.7.11.1]
101651641: LOW QUALITY PROTEIN: casein kinase II subunit alpha'-like [K03097; EC 2.7.11.1]
CSNK2A2 (101654183): casein kinase II subunit alpha' [K03097; EC 2.7.11.1]
105979787: casein kinase II subunit alpha'-like [K03097; EC 2.7.11.1]
CSNK2B (101657545): casein kinase II subunit beta [K03115]
TRADD (101643813): tumor necrosis factor receptor type 1-associated DEATH domain protein isoform X3 [K03171]
TRAF3 (101663779): TNF receptor-associated factor 3 isoform X1 [K03174]
TRAF6 (101658809): TNF receptor-associated factor 6 [K03175; EC 2.3.2.27]
EIF2S1 (101639489): eukaryotic translation initiation factor 2 subunit 1 [K03237]
BBOF1 (101651427): LOW QUALITY PROTEIN: basal body-orientation factor 1 [K03247]
EIF3H (101660303): eukaryotic translation initiation factor 3 subunit H isoform X1 [K03247]
HSPA8 (101639818): heat shock cognate 71 kDa protein [K03283]
HSPA1L (101659653): heat shock 70 kDa protein 1-like [K03283]
HSPA1B (101660593): heat shock 70 kDa protein 1B [K03283]
101660675: LOW QUALITY PROTEIN: heat shock cognate 71 kDa protein-like [K03283]
CD46 (101655409): membrane cofactor protein isoform X1 [K04007]
FOS (101656124): proto-oncogene c-Fos [K04379]
IL1A (101638698): interleukin-1 alpha [K04383]
CASP8 (101638051): caspase-8 [K04398; EC 3.4.22.61]
CASP9 (101659735): caspase-9 [K04399; EC 3.4.22.62]
TAB2 (101642439): TGF-beta-activated kinase 1 and MAP3K7-binding protein 2 [K04404]
MAP3K7 (101647452): mitogen-activated protein kinase kinase kinase 7 isoform X1 [K04427; EC 2.7.11.25]
MAPK8 (101645489): mitogen-activated protein kinase 8 isoform X1 [K04440; EC 2.7.11.24]
MAPK9 (101653598): mitogen-activated protein kinase 9 isoform X1 [K04440; EC 2.7.11.24]
MAPK10 (101654493): mitogen-activated protein kinase 10 isoform X1 [K04440; EC 2.7.11.24]
JUN (101656959): transcription factor AP-1 [K04448]
101647784: LOW QUALITY PROTEIN: cellular tumor antigen p53-like [K04451]
TP53 (101656530): cellular tumor antigen p53 [K04451]
AKT2 (101643102): RAC-beta serine/threonine-protein kinase [K04456; EC 2.7.11.1]
AKT1 (101649881): RAC-alpha serine/threonine-protein kinase [K04456; EC 2.7.11.1]
AKT3 (101655315): RAC-gamma serine/threonine-protein kinase isoform X1 [K04456; EC 2.7.11.1]
CHUK (101649582): inhibitor of nuclear factor kappa-B kinase subunit alpha [K04467; EC 2.7.11.10]
CCND1 (101657154): G1/S-specific cyclin-D1 [K04503]
IL1B (101639333): interleukin-1 beta [K04519]
BCL2L1 (101644838): bcl-2-like protein 1 isoform X1 [K04570]
101659262: bcl-2-like protein 1 [K04570]
STAT3 (101656698): signal transducer and activator of transcription 3 isoform X2 [K04692]
IRF9 (101663983): LOW QUALITY PROTEIN: interferon regulatory factor 9 [K04693]
BID (101659226): BH3-interacting domain death agonist [K04726]
MYD88 (101644448): myeloid differentiation primary response protein MyD88 [K04729]
IRAK1 (101652271): interleukin-1 receptor-associated kinase 1 [K04730; EC 2.7.11.1]
IRAK4 (101643108): interleukin-1 receptor-associated kinase 4 isoform X2 [K04733; EC 2.7.11.1]
NFKBIA (101656238): NF-kappa-B inhibitor alpha [K04734]
RELA (101663870): transcription factor p65 [K04735]
IL2RA (101638943): interleukin-2 receptor subunit alpha [K05068]
IL2RB (101664105): interleukin-2 receptor subunit beta [K05069]
IL2RG (101657280): LOW QUALITY PROTEIN: cytokine receptor common subunit gamma [K05070]
IFNAR1 (101640204): interferon alpha/beta receptor 1 [K05130]
IFNAR2 (101639566): interferon alpha/beta receptor 2 isoform X1 [K05131]
TLR7 (101642583): toll-like receptor 7 [K05404]
IL6 (101644240): interleukin-6 [K05405]
123522712: interleukin 6 [K05405]
IL12A (101641618): interleukin-12 subunit alpha [K05406]
TBK1 (101649686): serine/threonine-protein kinase TBK1 [K05410; EC 2.7.11.10]
IRF3 (101651495): interferon regulatory factor 3 isoform X1 [K05411]
101650862: interferon alpha [K05414]
IFNB1 (101650550): interferon beta [K05415]
IL12B (101650484): interleukin-12 subunit beta [K05425]
IL2 (101658181): interleukin-2 [K05429]
MSN (101646749): moesin [K05763]
CD3D (101663960): T-cell surface glycoprotein CD3 delta chain [K06450]
CD3E (101656529): T-cell surface glycoprotein CD3 epsilon chain [K06451]
CD3G (101663650): T-cell surface glycoprotein CD3 gamma chain [K06452]
CD28 (101643382): LOW QUALITY PROTEIN: T-cell-specific surface glycoprotein CD28 [K06470]
SLAMF1 (101652584): signaling lymphocytic activation molecule [K06536]
101662740: CD209 antigen-like protein C isoform X3 [K06563]
CDKN1B (101641071): cyclin-dependent kinase inhibitor 1B [K06624]
CCNE1 (101649401): G1/S-specific cyclin-E1 isoform X1 [K06626]
CCNE2 (101651720): G1/S-specific cyclin-E2 [K06626]
IKBKB (101657011): inhibitor of nuclear factor kappa-B kinase subunit beta [K07209; EC 2.7.11.10]
IKBKG (101648136): NF-kappa-B essential modulator isoform X1 [K07210]
IKBKE (101647812): inhibitor of nuclear factor kappa-B kinase subunit epsilon isoform X1 [K07211; EC 2.7.11.10]
RAB9A (101664439): Ras-related protein Rab-9A [K07899]
RAB9B (101641500): Ras-related protein Rab-9B [K07900]
101650600: cytochrome c [K08738]
101661288: cytochrome c [K08738]
IRF7 (101647709): interferon regulatory factor 7 [K09447]
BBC3 (101659338): bcl-2-binding component 3 [K10132]
RCHY1 (101639309): RING finger and CHY zinc finger domain-containing protein 1 [K10144; EC 2.3.2.27]
TP73 (101647737): tumor protein p73 [K10148]
CCND2 (101657079): G1/S-specific cyclin-D2 [K10151]
CCND3 (101639447): G1/S-specific cyclin-D3 [K10152]
TLR2 (101643417): toll-like receptor 2 isoform X1 [K10159]
TLR4 (101660600): toll-like receptor 4 [K10160]
TLR9 (115872044): toll-like receptor 9 [K10161]
JAK1 (101664197): tyrosine-protein kinase JAK1 isoform X1 [K11217; EC 2.7.10.2]
JAK3 (101641163): tyrosine-protein kinase JAK3 [K11218; EC 2.7.10.2]
TYK2 (101663486): non-receptor tyrosine-protein kinase TYK2 isoform X1 [K11219; EC 2.7.10.2]
STAT1 (101650838): signal transducer and activator of transcription 1-alpha/beta [K11220]
STAT2 (101661602): signal transducer and activator of transcription 2 isoform X1 [K11221]
101661325: signal transducer and activator of transcription 5A [K11223]
101661010: signal transducer and activator of transcription 5B [K11224]
TNFAIP3 (101651870): tumor necrosis factor alpha-induced protein 3 [K11859; EC 3.4.19.12]
FCGR2B (101660247): low affinity immunoglobulin gamma Fc region receptor II-b isoform X1 [K12560]
IFIH1 (101649079): interferon-induced helicase C domain-containing protein 1 [K12647; EC 5.6.2.6]
MAVS (101663462): mitochondrial antiviral-signaling protein [K12648]
ADAR (101662936): double-stranded RNA-specific adenosine deaminase [K12968; EC 3.5.4.37]
BAK1 (101656097): bcl-2 homologous antagonist/killer [K14021]
101643318: 2'-5'-oligoadenylate synthase 3 [K14216; EC 2.7.7.84]
OAS2 (101643629): 2'-5'-oligoadenylate synthase 2 [K14216; EC 2.7.7.84]
101642297: receptor of activated protein C kinase 1-like [K14753]
101664066: LOW QUALITY PROTEIN: receptor of activated protein C kinase 1-like [K14753]
101649338: interferon-induced GTP-binding protein Mx1 isoform X1 [K14754]
MX2 (101649656): interferon-induced GTP-binding protein Mx2 [K14754]
EIF2AK2 (101640829): interferon-induced, double-stranded RNA-activated protein kinase [K16195; EC 2.7.11.1]
CBLB (101641844): E3 ubiquitin-protein ligase CBL-B isoform X1 [K22517; EC 2.3.2.27]
